One subsystem of AGORA2 Kocuria rhizophila P7 4, a genome-scale metabolic model of Kocuria rhizophila P7 4, version 2.01: 20 reactions and 32 genes.
Reactions are grouped by the subsystem they have in other AGORA2 strains.

- Citrate <-> cis-Aconitate + Water in the cytoplasm. aconitase (half-reaction A, Citrate hydro-lyase) (EC 4.2.1.3), encoded by GGK_RS0109220 and (GGK_RS0109220 or WP_019310670.1). MetaNetX MNXR443.
- cis-Aconitate + Water <-> Isocitrate in the cytoplasm. aconitase (half-reaction B, Isocitrate hydro-lyase) (EC 4.2.1.3), encoded by GGK_RS0109220 and (GGK_RS0109220 or WP_019310670.1). MetaNetX MNXR30609.
- Isocitrate + Nicotinamide adenine dinucleotide phosphate -> 2-Oxoglutarate + Carbon dioxide + Nicotinamide adenine dinucleotide phosphate - reduced in the cytoplasm. Isocitrate Dehydrogenase (NADP) (EC 1.1.1.42), encoded by 1029824.3.604_10.peg or 1029824.3.604_10.peg.
- 2-Oxoglutarate + proton + Thiamine diphosphate -> 3-Carboxy-1-hydroxypropyl-ThPP + Carbon dioxide in the cytoplasm. 2-oxoglutarate dehydrogenase (EC 1.2.4.2), encoded by 1029824.3.479_11.peg. MetaNetX MNXR70375.
- 3-Carboxy-1-hydroxypropyl-ThPP + lipoamide <-> S-Succinyldihydrolipoamide + Thiamine diphosphate in the cytoplasm. 3-Carboxy-1-hydroxypropyl-ThPP:lipoamide (EC 1.2.4.2), encoded by 1029824.3.479_11.peg. MetaNetX MNXR79613.
- Isocitrate -> glyoxylate + Succinate in the cytoplasm. Isocitrate lyase (EC 4.1.3.1), encoded by 1029824.3.977_41.peg. MetaNetX MNXR31733.
- Flavin adenine dinucleotide oxidized + Succinate -> Flavin adenine dinucleotide reduced + Fumarate in the cytoplasm. succinate dehydrogenase, encoded by GGK_RS0106775 or GGK_RS0106780 or (unknown gene and (sdhA [WP_019310205.1] or GGK_RS0103285 or GGK_RS0106785) and (GGK_RS0105075 or GGK_RS0103290 or GGK_RS0106790)).
- Fumarate + Ubiquinol-8 -> Ubiquinone-8 + Succinate in the cytoplasm. fumarate reductase (EC 1.3.99.1), no gene assigned.
- Ubiquinone-8 + Succinate -> Fumarate + Ubiquinol-8 in the cytoplasm. succinate dehydrogenase (irreversible) (EC 1.3.5.2), encoded by 1029824.3.1006_28.peg or 1029824.3.1007_30.peg or 1029824.3.1338_29.peg or 1029824.3.1339_33.peg or 1029824.3.1340_27.peg or 1029824.3.1341_28.peg or 1029824.3.656_30.peg or 1029824.3.657_27.peg or 1029824.3.658_28.peg. MetaNetX MNXR69008.
- Fumarate + Water <-> L-malate in the cytoplasm. Fumarase (EC 4.2.1.2), encoded by 1029824.3.1304_36.peg. Rhea 12463; KEGG R01082; MetaNetX MNXR99705.
- Flavin adenine dinucleotide oxidized + L-malate -> Flavin adenine dinucleotide reduced + Oxaloacetate in the cytoplasm. (S)-Malate:FAD oxidoreductase, irreversible, encoded by WP_047979465.1 or GGK_RS0102075.
- L-malate + Nicotinamide adenine dinucleotide <-> proton + Nicotinamide adenine dinucleotide - reduced + Oxaloacetate in the cytoplasm. Malate Dehydrogenase (EC 1.1.1.299, 1.1.1.37), encoded by 1029824.3.606_38.peg. Rhea 21435; KEGG R00342; MetaNetX MNXR101439.
- ITP(3-) + Oxaloacetate -> Carbon dioxide + IDP(3-) + Phosphoenolpyruvate in the cytoplasm. ITP oxaloacetate carboxy lyase adding ITP phosphoenolpyruvate forming, irreversible, encoded by GGK_RS0101815 or WP_029603124.1.
- Citrate + Coenzyme A + proton <-> Acetyl-CoA + Water + Oxaloacetate in the cytoplasm. Oxaloacetate synthase, reversible (EC 2.3.3.1, 2.3.3.3, 4.1.3.7), encoded by 1029824.3.578.peg. MetaNetX MNXR1298.
- L-malate + Ubiquinone-8 -> Oxaloacetate + Ubiquinol-8 in the cytoplasm. Malate dehydrogenase (ubiquinone 8 as acceptor) (EC 1.1.5.4), encoded by 1029824.3.412_40.peg. MetaNetX MNXR69427.
- L-malate + Menaquinone 8 -> Menaquinol 8 + Oxaloacetate in the cytoplasm. Malate dehydrogenase (menaquinone 8 as acceptor) (EC 1.1.5.4), encoded by 1029824.3.412_40.peg. MetaNetX MNXR26688.
- Menaquinone 8 + Succinate -> Fumarate + Menaquinol 8 in the cytoplasm. succinate dehydrogenase (irreversible) (menaquinone8), encoded by 1029824.3.1006_28.peg or 1029824.3.1007_30.peg or 1029824.3.1338_29.peg or 1029824.3.1339_33.peg or 1029824.3.1340_27.peg or 1029824.3.1341_28.peg or 1029824.3.656_30.peg or 1029824.3.657_27.peg or 1029824.3.658_28.peg.
- ATP + Coenzyme A + Succinate <-> ADP + hydrogenphosphate + Succinyl-CoA in the cytoplasm. succinyl-CoA synthetase (ADP-forming) (EC 6.2.1.5), encoded by 1029824.3.1368_20.peg or 1029824.3.1369_21.peg. MetaNetX MNXR4958.
- dihydrolipoamide + Succinyl-CoA -> S-Succinyldihydrolipoamide + Coenzyme A in the cytoplasm. succinyl-CoA:enzyme N6-(dihydrolipoyl)lysine S-succinyltransferase, irreversible, encoded by 1029824.3.479_11.peg.
- Flavin adenine dinucleotide reduced + Ubiquinone-8 <-> Flavin adenine dinucleotide oxidized + Ubiquinol-8 in the cytoplasm. succinate dehyrdogenase (EC 1.3.99.1), encoded by ((GGK_RS0105075 or GGK_RS0106790 or GGK_RS0103290) and (GGK_RS0103285 or GGK_RS0106785 or sdhA [WP_019310205.1])) or GGK_RS0106775 or GGK_RS0106780. MetaNetX MNXR84240.

Subsystem: Citric acid cycle